Organism: Halalkalibacter krulwichiae AM31D, genome GCF_002109385.1 (Bacilli); 7 of 8 orthologous groups of one pathway present.

- Zwf, Glucose-6-phosphate dehydrogenase (COG0364; EC 1.1.1.49): BkAM31D_RS06685 (WP_085449748.1, 500 aa), BkAM31D_RS11945 (WP_066149369.1, 495 aa), BkAM31D_RS14955 (WP_066160645.1, 485 aa)
  D-glucose 6-phosphate + NADP(+) = 6-phospho-D-glucono-1,5-lactone + NADPH + H(+)
- Pgl, 6-phosphogluconolactonase (COG0363; EC 3.1.1.31): BkAM31D_RS07600 (WP_066152386.1, 245 aa), BkAM31D_RS20620 (WP_066157353.1, 245 aa), BkAM31D_RS20740 (WP_066157426.1, 241 aa)
  6-phospho-D-glucono-1,5-lactone + H2O = 6-phospho-D-gluconate + H(+)
- Gnd, 6-phosphogluconate dehydrogenase (COG0362; EC 1.1.1.44): BkAM31D_RS11350 (WP_066149167.1, 469 aa)
  6-phospho-D-gluconate + NADP(+) = D-ribulose 5-phosphate + CO2 + NADPH
- Rpe, Ribulose-5-phosphate 3-epimerase (COG0036; EC 5.1.3.1): BkAM31D_RS13730 (WP_066150338.1, 214 aa)
  D-ribulose 5-phosphate = D-xylulose 5-phosphate
- RpiB, Ribose 5-phosphate isomerase B (COG0698; EC 5.3.1.6): BkAM31D_RS21030 (WP_066157580.1, 154 aa), BkAM31D_RS22475 (WP_066154904.1, 145 aa)
  aldehydo-D-ribose 5-phosphate = D-ribulose 5-phosphate
- TktA, Transketolase (COG0021; EC 2.2.1.1): BkAM31D_RS12995 (WP_066149950.1, 665 aa), BkAM31D_RS14750 (WP_066150973.1, 669 aa), BkAM31D_RS21010 (WP_066157572.1, 670 aa)
  D-sedoheptulose 7-phosphate + D-glyceraldehyde 3-phosphate = aldehydo-D-ribose 5-phosphate + D-xylulose 5-phosphate
- TalB, Transaldolase (COG0176; EC 2.2.1.2): BkAM31D_RS22635 (WP_066154987.1, 213 aa)
  D-sedoheptulose 7-phosphate + D-glyceraldehyde 3-phosphate = D-erythrose 4-phosphate + beta-D-fructose 6-phosphate
Not found in this genome: RpiA (COG0120)

Pathway or system: Pentose phosphate pathway.
